Exopolysaccharide biosynthesis - Nitrosococcus wardiae
KEGG pathway nwr00543
Organism: Nitrosococcus wardiae (Prokaryotes > Bacteria > other Gammaproteobacteria > Nitrosococcus)
Genes are placed on KEGG's reference pathway by orthology. The organism may not use every step.
Class: Metabolism > Glycan biosynthesis and metabolism

[Genes]
- E3U44_16650: undecaprenyl/decaprenyl-phosphate alpha-N-acetylglucosaminyl 1-phosphate transferase [K02851; EC 2.7.8.33, 2.7.8.35]
- E3U44_07630: glycosyltransferase family 2 protein [K11936; EC 2.4.1.-]
- cysE (E3U44_13045): serine O-acetyltransferase [K00640; EC 2.3.1.30]
- E3U44_11930: polysaccharide pyruvyl transferase family protein [K13665]
